# Glycosphingolipid biosynthesis - globo and isoglobo series - Bactrocera dorsalis (oriental fruit fly)
KEGG pathway bdr00603
Organism: Bactrocera dorsalis (oriental fruit fly) (Eukaryotes > Animals > Insects > Diptera)
Projected from a reference pathway through KEGG orthologs, so not all of it need apply to this organism.
Class: Metabolism > Glycan biosynthesis and metabolism

Reactions:
  Lactosylceramide => Globotriaosylceramide. UDP-D-galactose + Lactosylceramide <=> UDP + Globotriaosylceramide (R05960, EC 2.4.1.228). Catalysed by lactosylceramide 4-alpha-galactosyltransferase: 105230193.
  Globoside => Globotriaosylceramide. H2O + Globoside <=> N-Acetyl-D-galactosamine + Globotriaosylceramide (R05963, EC 3.2.1.52). Catalysed by hexosaminidase: Hexo1 (105224861), Hexo2 (105224918), 105227151, 105229216.
  Globoside => IV4-alpha-Gal-Gb4Cer. UDP-D-galactose + Globoside <=> UDP + IV4-alpha-Gal-Gb4Cer (R11376, EC 2.4.1.228). Catalysed by lactosylceramide 4-alpha-galactosyltransferase: 105230193.
  NORint => NOR2 antigen. UDP-D-galactose + NORint <=> UDP + NOR2 antigen (R11377, EC 2.4.1.228). Catalysed by lactosylceramide 4-alpha-galactosyltransferase: 105230193.
